Galactose metabolism in Microbacterium trichothecenolyticum DSM 8608
Subsystem of EMBL GEMs Microbacterium trichothecenolyticum DSM 8608, a genome-scale metabolic model of Microbacterium trichothecenolyticum DSM 8608. It holds 4 reactions and 2 genes.
The model file names no subsystems; reactions are grouped by the subsystem or pathway that their identifiers have in BiGG, VMH, KEGG or MetaCyc, so a group may be only a fragment of its pathway.

- Alpha-D-Galactose 1-phosphate + H+ + UTP ⇌ Diphosphate + UDPgalactose in the cytosol. Galactose 1 phosphate uridylyltransferase (EC 2.7.7.64), encoded by WP_045297041.1.
- H2O + Raffinose → D-Galactose + Sucrose in the cytosol. Raffinose galactohydrolase (EC 3.2.1.22), encoded by WP_045297317.1.
- H2O + Tryptophanyl-beta-D-glucuronide → D-Glucuronate + H+ + L-Tryptophan in the cytosol. Beta-glucuronidase (tryptophanyl), no gene assigned.
- L-Tryptophan + UDP-D-glucuronate ⇌ UDP + Tryptophanyl-beta-D-glucuronide in the cytosol. Glucuronosyltransferase (tryptophanyl), no gene assigned.

Genes: WP_045297041.1, WP_045297317.1